Organism: Vibrio pectenicida. Proteins placed by automatic annotation (unreviewed entries).

Member: acyl phosphate:glycerol-3-phosphate acyltransferase (EC 2.3.1.275). Genes: plsY (EJA03_02795, A0A427U7J5)
  an acyl phosphate + sn-glycerol 3-phosphate = a 1-acyl-sn-glycero-3-phosphate + phosphate [RHEA:34075]
Member: phosphate acyltransferase (EC 2.3.1.274). Genes: plsX (EJA03_17590, A0A3R9FMA2)
  a fatty acyl-[ACP] + phosphate = an acyl phosphate + holo-[ACP] [RHEA:42292]

Pathway: phospholipid metabolism (lipid metabolism) in Vibrio pectenicida.
